Glycolysis/gluconeogenesis in Enterococcus faecalis ERR1203931
Subsystem of AGORA2 Enterococcus faecalis ERR1203931, a genome-scale metabolic model of Enterococcus faecalis ERR1203931, version 2.01. It holds 30 reactions and 37 genes.

- H2O + Salicin 6-phosphate -> 2-(Hydroxymethyl)phenol + D-Glucose 6-phosphate in the cytosol. 6-phospho-beta-glucosidase (EC 3.2.1.86), encoded by ERR1203931.contigs.RAST.CDS.2597 or ERR1203931.contigs.RAST.CDS.2578 or ERR1203931.contigs.RAST.CDS.2970 or ERR1203931.contigs.RAST.CDS.2403 or ERR1203931.contigs.RAST.CDS.1421 or ERR1203931.contigs.RAST.CDS.3090 or ERR1203931.contigs.RAST.CDS.2577. MetaNetX MNXR68225.
- D-Glucose 6-phosphate <-> beta-D-glucose 6-phosphate in the cytosol. alpha-D-Glucose 6-phosphate ketol-isomerase (EC 5.3.1.9), encoded by ERR1203931.contigs.RAST.CDS.3085. MetaNetX MNXR69084.
- beta-D-glucose 6-phosphate <-> D-Fructose 6-phosphate in the cytosol. beta-D-Glucose 6-phosphate ketol-isomerase (EC 5.3.1.9), encoded by ERR1203931.contigs.RAST.CDS.3085. MetaNetX MNXR82946.
- ATP + D-Fructose 6-phosphate -> ADP + D-Fructose 1,6-bisphosphate + H+ in the cytosol. Phosphofructokinase (EC 2.7.1.11), encoded by ERR1203931.contigs.RAST.CDS.936. MetaNetX MNXR102507.
- D-Fructose 1,6-bisphosphate <-> Dihydroxyacetone phosphate + Glyceraldehyde 3-phosphate in the cytosol. Fructose-Bisphosphate Aldolase (EC 4.1.2.13), encoded by ERR1203931.contigs.RAST.CDS.1520. Rhea 14732; KEGG R01068; MetaNetX MNXR99459.
- Dihydroxyacetone phosphate <-> Glyceraldehyde 3-phosphate in the cytosol. Triose-Phosphate Isomerase (EC 5.3.1.1), encoded by ERR1203931.contigs.RAST.CDS.1090. KEGG R01015; MetaNetX MNXR104918.
- Glyceraldehyde 3-phosphate + NAD+ + phosphate <-> 3-Phospho-D-glyceroyl phosphate + H+ + NADH in the cytosol. Glyceraldehyde-3-Phosphate Dehydrogenase (EC 1.2.1.12, 1.2.1.59), encoded by ERR1203931.contigs.RAST.CDS.3043 or ERR1203931.contigs.RAST.CDS.1092. Rhea 10303; KEGG R01061; MetaNetX MNXR100040.
- 3-Phospho-D-glycerate + ATP <-> 3-Phospho-D-glyceroyl phosphate + ADP in the cytosol. Phosphoglycerate Kinase (EC 2.7.2.3), encoded by ERR1203931.contigs.RAST.CDS.1091. Rhea 14804; KEGG R01512; MetaNetX MNXR102538.
- D-Fructose 1,6-bisphosphate + H2O -> D-Fructose 6-phosphate + phosphate in the cytosol. Fructose-Bisphosphatase (EC 3.1.3.11), encoded by ERR1203931.contigs.RAST.CDS.3069. MetaNetX MNXR99465.
- D-Glucose 6-phosphate <-> D-Fructose 6-phosphate in the cytosol. Glucose-6-Phosphate Isomerase (EC 5.3.1.9), encoded by ERR1203931.contigs.RAST.CDS.3085. MetaNetX MNXR102535.
- beta D-Glucose 1-phosphate <-> beta-D-glucose 6-phosphate in the cytosol. phosphoglucomutase (EC 5.4.2.2), encoded by ERR1203931.contigs.RAST.CDS.1026 or ERR1203931.contigs.RAST.CDS.2035. MetaNetX MNXR6562.
- D-Glucose 1-phosphate <-> D-Glucose 6-phosphate in the cytosol. Phosphoglucomutase (EC 5.4.2.2, 5.4.2.5, 5.4.2.8), no gene assigned. KEGG R08639; MetaNetX MNXR102548.
- H2O + Salicin 6-phosphate -> 2-(Hydroxymethyl)phenol + beta-D-glucose 6-phosphate in the cytosol. Salicin 6 phosphate glucohydrolase (EC 3.2.1.86), encoded by ERR1203931.contigs.RAST.CDS.2403 or ERR1203931.contigs.RAST.CDS.2578 or ERR1203931.contigs.RAST.CDS.2970 or ERR1203931.contigs.RAST.CDS.2597 or ERR1203931.contigs.RAST.CDS.3090 or ERR1203931.contigs.RAST.CDS.1421 or ERR1203931.contigs.RAST.CDS.2577. MetaNetX MNXR54928.
- Arbutin 6-phosphate + H2O -> D-Glucose 6-phosphate + Hydroquinone in the cytosol. Arbutin 6-phosphate glucohydrolase (EC 3.2.1.86), encoded by ERR1203931.contigs.RAST.CDS.2577 or ERR1203931.contigs.RAST.CDS.3090 or ERR1203931.contigs.RAST.CDS.1421 or ERR1203931.contigs.RAST.CDS.2597 or ERR1203931.contigs.RAST.CDS.2403 or ERR1203931.contigs.RAST.CDS.2578 or ERR1203931.contigs.RAST.CDS.2970. MetaNetX MNXR80352.
- Arbutin 6-phosphate + H2O -> beta-D-glucose 6-phosphate + Hydroquinone in the cytosol. Arbutin 6-phosphate glucohydrolase (EC 3.2.1.86), encoded by ERR1203931.contigs.RAST.CDS.2403 or ERR1203931.contigs.RAST.CDS.2578 or ERR1203931.contigs.RAST.CDS.2970 or ERR1203931.contigs.RAST.CDS.2597 or ERR1203931.contigs.RAST.CDS.2577 or ERR1203931.contigs.RAST.CDS.3090 or ERR1203931.contigs.RAST.CDS.1421. MetaNetX MNXR79708.
- Acetate + ATP + CoA -> Acetyl-CoA + AMP + Diphosphate in the cytosol. Acetyl Coenzyme A Synthetase (EC 6.2.1.1), no gene assigned. Rhea 23179; KEGG R00235; MetaNetX MNXR95413.
- S-Acetyldihydrolipoamide + CoA <-> Acetyl-CoA + dihydrolipoamide in the cytosol. pyruvate dehydrogenase (dihydrolipoamide) reversible (EC 2.3.1.12), encoded by ERR1203931.contigs.RAST.CDS.1989. MetaNetX MNXR55828.
- dihydrolipoamide + NAD+ -> H+ + lipoamide + NADH in the cytosol. pyruvate dehydrogenase (dihydrolipoamide dehydrogenase) (EC 1.8.1.4), encoded by ERR1203931.contigs.RAST.CDS.2919 or ERR1203931.contigs.RAST.CDS.1990 or ERR1203931.contigs.RAST.CDS.350. MetaNetX MNXR55548.
- Ethanol + NAD+ <-> Acetaldehyde + H+ + NADH in the cytosol. alcohol dehydrogenase (ethanol) (EC 1.1.1.1, 1.1.1.71), encoded by ERR1203931.contigs.RAST.CDS.2090 or ERR1203931.contigs.RAST.CDS.2943. Rhea 25293; KEGG R00754; MetaNetX MNXR95725.
- 6-Phospho-beta-D-glucosyl-(1,4)-D-glucose + H2O -> D-Glucose 6-phosphate + D-glucose in the cytosol. 6-phospho-beta-glucosidase (EC 3.2.1.86), encoded by ERR1203931.contigs.RAST.CDS.3090 or ERR1203931.contigs.RAST.CDS.2577 or ERR1203931.contigs.RAST.CDS.1421 or ERR1203931.contigs.RAST.CDS.2597 or ERR1203931.contigs.RAST.CDS.2403 or ERR1203931.contigs.RAST.CDS.2970 or ERR1203931.contigs.RAST.CDS.2578. MetaNetX MNXR93692.
- beta D-glucose <-> D-glucose in the cytosol. aldose 1-epimerase (glucose), reversible (EC 5.1.3.3), encoded by ERR1203931.contigs.RAST.CDS.146 or ERR1203931.contigs.RAST.CDS.2036. MetaNetX MNXR93728.
- ATP + D-glucose -> ADP + D-Glucose 6-phosphate + H+ in the cytosol. Hexokinase (D-Glucose:ATP) (EC 2.7.1.1, 2.7.1.2), encoded by ERR1203931.contigs.RAST.CDS.479. Rhea 17828; KEGG R00299; MetaNetX MNXR100612.
- D-Glycerate 2-phosphate <-> H2O + Phosphoenolpyruvate in the cytosol. Enolase (EC 4.2.1.11), encoded by ERR1203931.contigs.RAST.CDS.1089. Rhea 10167; KEGG R00658; MetaNetX MNXR97932.
- ADP + H+ + Phosphoenolpyruvate -> ATP + Pyruvate in the cytosol. Pyruvate Kinase (EC 2.7.1.40), encoded by ERR1203931.contigs.RAST.CDS.937. Rhea 18160; KEGG R00200; MetaNetX MNXR103371.
- L-lactate + NAD+ <-> H+ + NADH + Pyruvate in the cytosol. L-Lactate Dehydrogenase (EC 1.1.1.27), encoded by ERR1203931.contigs.RAST.CDS.217 or ERR1203931.contigs.RAST.CDS.1326. Rhea 23447; KEGG R00703; MetaNetX MNXR101040.
- ATP + phosphate + Pyruvate -> AMP + H+ + Phosphoenolpyruvate + Diphosphate in the cytosol. Pyruvate,phosphate dikinase. (EC 2.7.9.1), encoded by ERR1203931.contigs.RAST.CDS.916. MetaNetX MNXR4389.
- ATP + D-Fructose 1-phosphate -> ADP + D-Fructose 1,6-bisphosphate + H+ in the cytosol. fructose-1-phosphate kinase (EC 2.7.1.56), encoded by (ERR1203931.contigs.RAST.CDS.1244 or ERR1203931.contigs.RAST.CDS.1268) and (ERR1203931.contigs.RAST.CDS.1268 or ERR1203931.contigs.RAST.CDS.2782 or ERR1203931.contigs.RAST.CDS.76). MetaNetX MNXR2301.
- ATP + beta D-glucose -> ADP + beta-D-glucose 6-phosphate + H+ in the cytosol. ATPD-glucose 6-phosphotransferase (EC 2.7.1.1), encoded by ERR1203931.contigs.RAST.CDS.479. MetaNetX MNXR5673.
- ATP + D-Tagatose 6-phosphate -> ADP + H+ + D-Tagatose 1,6-biphosphate in the cytosol. Phosphofructokinase (EC 2.7.1.11), encoded by ((ERR1203931.contigs.RAST.CDS.1244 or ERR1203931.contigs.RAST.CDS.1268) and (ERR1203931.contigs.RAST.CDS.1268 or ERR1203931.contigs.RAST.CDS.2782 or ERR1203931.contigs.RAST.CDS.76)) or ERR1203931.contigs.RAST.CDS.936. MetaNetX MNXR4173.
- D-Glycerate 2-phosphate <-> 3-Phospho-D-glycerate in the cytosol. Phosphoglycerate Mutase (EC 5.4.2.1, 5.4.2.11, 5.4.2.12), encoded by ERR1203931.contigs.RAST.CDS.1374 or ERR1203931.contigs.RAST.CDS.530. Rhea 15904; KEGG R01518; MetaNetX MNXR102547.

Genes: ERR1203931.contigs.RAST.CDS.2597, ERR1203931.contigs.RAST.CDS.2578, ERR1203931.contigs.RAST.CDS.2970, ERR1203931.contigs.RAST.CDS.2403, ERR1203931.contigs.RAST.CDS.1421, ERR1203931.contigs.RAST.CDS.3090, ERR1203931.contigs.RAST.CDS.2577, ERR1203931.contigs.RAST.CDS.2090, ERR1203931.contigs.RAST.CDS.2943, ERR1203931.contigs.RAST.CDS.1089, ERR1203931.contigs.RAST.CDS.1520, ERR1203931.contigs.RAST.CDS.3069, ERR1203931.contigs.RAST.CDS.1244, ERR1203931.contigs.RAST.CDS.1268, ERR1203931.contigs.RAST.CDS.2782, ERR1203931.contigs.RAST.CDS.76, ERR1203931.contigs.RAST.CDS.3085, ERR1203931.contigs.RAST.CDS.146, ERR1203931.contigs.RAST.CDS.2036, ERR1203931.contigs.RAST.CDS.3043, ERR1203931.contigs.RAST.CDS.1092, ERR1203931.contigs.RAST.CDS.479, ERR1203931.contigs.RAST.CDS.217, ERR1203931.contigs.RAST.CDS.1326, ERR1203931.contigs.RAST.CDS.1989, ERR1203931.contigs.RAST.CDS.2919, ERR1203931.contigs.RAST.CDS.1990, ERR1203931.contigs.RAST.CDS.350, ERR1203931.contigs.RAST.CDS.936, ERR1203931.contigs.RAST.CDS.1091, ERR1203931.contigs.RAST.CDS.1374, ERR1203931.contigs.RAST.CDS.530, ERR1203931.contigs.RAST.CDS.1026, ERR1203931.contigs.RAST.CDS.2035, ERR1203931.contigs.RAST.CDS.916, ERR1203931.contigs.RAST.CDS.937, ERR1203931.contigs.RAST.CDS.1090